Organism: Glycine soja
Source: PlantRegMap
Method: promoter scan with the factor's binding motif, no further support

Genes with the motif in their promoter (448):
glysoja_000036, glysoja_000092, glysoja_000096, glysoja_000863, glysoja_001147, glysoja_001213, glysoja_001310, glysoja_001359, glysoja_001447, glysoja_001622, glysoja_001628, glysoja_001753, glysoja_001767, glysoja_001997, glysoja_002001, glysoja_002010, glysoja_002040, glysoja_002100, glysoja_002361, glysoja_002532, glysoja_002580, glysoja_002685, glysoja_002707, glysoja_002733, glysoja_002799,
glysoja_002849, glysoja_003043, glysoja_003254, glysoja_003514, glysoja_003572, glysoja_003842, glysoja_003856, glysoja_003877, glysoja_004109, glysoja_004389, glysoja_004390, glysoja_004593, glysoja_004638, glysoja_004718, glysoja_004792, glysoja_004812, glysoja_004912, glysoja_005063, glysoja_005215, glysoja_005376, glysoja_005457, glysoja_005483, glysoja_005589, glysoja_005631, glysoja_005813,
glysoja_005870, glysoja_005886, glysoja_005890, glysoja_006021, glysoja_006474, glysoja_006488, glysoja_006497, glysoja_006793, glysoja_006807, glysoja_006812, glysoja_006861, glysoja_006921, glysoja_007154, glysoja_007262, glysoja_007380, glysoja_007560, glysoja_007564, glysoja_007612, glysoja_007690, glysoja_007711, glysoja_007849, glysoja_007941, glysoja_008005, glysoja_008012, glysoja_008037,
glysoja_008253, glysoja_008275, glysoja_008318, glysoja_008353, glysoja_008622, glysoja_008878, glysoja_008889, glysoja_009128, glysoja_009185, glysoja_009311, glysoja_009369, glysoja_009431, glysoja_009614, glysoja_009615, glysoja_009726, glysoja_009796, glysoja_010198, glysoja_010253, glysoja_010255, glysoja_010584, glysoja_010644, glysoja_010809, glysoja_010951, glysoja_010953, glysoja_011044,
glysoja_011112, glysoja_011215, glysoja_011253, glysoja_011338, glysoja_011358, glysoja_011384, glysoja_011412, glysoja_011470, glysoja_011813, glysoja_011899, glysoja_012070, glysoja_012137, glysoja_012179, glysoja_012218, glysoja_012255, glysoja_012286, glysoja_012495, glysoja_012616, glysoja_012681, glysoja_012798, glysoja_013012, glysoja_013087, glysoja_013143, glysoja_013257, glysoja_013419,
glysoja_013496, glysoja_013588, glysoja_013769, glysoja_013817, glysoja_013832, glysoja_013919, glysoja_014111, glysoja_014161, glysoja_014250, glysoja_014350, glysoja_014529, glysoja_014770, glysoja_014811, glysoja_014854, glysoja_015024, glysoja_015073, glysoja_015316, glysoja_015330, glysoja_015658, glysoja_015669, glysoja_016148, glysoja_016327, glysoja_016494, glysoja_016499, glysoja_016503,
glysoja_016636, glysoja_016710, glysoja_016864, glysoja_016965, glysoja_017063, glysoja_017335, glysoja_017422, glysoja_017448, glysoja_017547, glysoja_017584, glysoja_017676, glysoja_017688, glysoja_017857, glysoja_017991, glysoja_018023, glysoja_018053, glysoja_018243, glysoja_018373, glysoja_018442, glysoja_018624, glysoja_018797, glysoja_018810, glysoja_019108, glysoja_019206, glysoja_019281,
glysoja_019282, glysoja_019423, glysoja_019618, glysoja_019721, glysoja_019736, glysoja_019756, glysoja_019771, glysoja_020439, glysoja_020489, glysoja_020558, glysoja_020570, glysoja_020587, glysoja_020653, glysoja_020797, glysoja_020824, glysoja_020855, glysoja_021136, glysoja_021214, glysoja_021215, glysoja_021226, glysoja_021232, glysoja_021396, glysoja_021601, glysoja_021781, glysoja_021923,
glysoja_022015, glysoja_022045, glysoja_022105, glysoja_022145, glysoja_022224, glysoja_022293, glysoja_022366, glysoja_022416, glysoja_022584, glysoja_022807, glysoja_022851, glysoja_022952, glysoja_022966, glysoja_023079, glysoja_023093, glysoja_023444, glysoja_023610, glysoja_023803, glysoja_023886, glysoja_024266, glysoja_024296, glysoja_024328, glysoja_024418, glysoja_024621, glysoja_024653,
glysoja_024693, glysoja_024763, glysoja_024968, glysoja_024986, glysoja_025234, glysoja_025326, glysoja_025350, glysoja_025351, glysoja_025564, glysoja_025650, glysoja_025667, glysoja_025672, glysoja_025689, glysoja_025896, glysoja_026139, glysoja_026190, glysoja_026227, glysoja_026291, glysoja_026312, glysoja_026328, glysoja_026526, glysoja_026706, glysoja_026735, glysoja_026746, glysoja_026789,
glysoja_026836, glysoja_026851, glysoja_026940, glysoja_027087, glysoja_027089, glysoja_027112, glysoja_027143, glysoja_027223, glysoja_027276, glysoja_027286, glysoja_027353, glysoja_027377, glysoja_027505, glysoja_027651, glysoja_027702, glysoja_027706, glysoja_027761, glysoja_027799, glysoja_027896, glysoja_028263, glysoja_028303, glysoja_028339, glysoja_028406, glysoja_028508, glysoja_028676,
glysoja_028679, glysoja_029118, glysoja_029444, glysoja_029743, glysoja_029757, glysoja_029880, glysoja_029883, glysoja_029972, glysoja_030228, glysoja_030244, glysoja_030297, glysoja_030300, glysoja_030427, glysoja_030590, glysoja_030780, glysoja_030890, glysoja_030951, glysoja_031270, glysoja_031308, glysoja_031519, glysoja_031664, glysoja_032000, glysoja_032140, glysoja_032229, glysoja_032230,
glysoja_032243, glysoja_032267, glysoja_032362, glysoja_032600, glysoja_032958, glysoja_033011, glysoja_033030, glysoja_033095, glysoja_033161, glysoja_033366, glysoja_033400, glysoja_033730, glysoja_033844, glysoja_033949, glysoja_034053, glysoja_034165, glysoja_034201, glysoja_034352, glysoja_034546, glysoja_034739, glysoja_034755, glysoja_034981, glysoja_035203, glysoja_035226, glysoja_035291,
glysoja_035701, glysoja_035847, glysoja_035898, glysoja_035910, glysoja_036005, glysoja_036269, glysoja_036490, glysoja_036512, glysoja_036528, glysoja_036651, glysoja_036669, glysoja_036690, glysoja_036736, glysoja_036825, glysoja_036876, glysoja_037163, glysoja_037605, glysoja_037620, glysoja_037662, glysoja_037819, glysoja_038000, glysoja_038506, glysoja_038857, glysoja_038895, glysoja_038948,
glysoja_039348, glysoja_039503, glysoja_039549, glysoja_039626, glysoja_039731, glysoja_039800, glysoja_039839, glysoja_039852, glysoja_039917, glysoja_039996, glysoja_040194, glysoja_040318, glysoja_040325, glysoja_040400, glysoja_040417, glysoja_040464, glysoja_040519, glysoja_040521, glysoja_040544, glysoja_040645, glysoja_040694, glysoja_040973, glysoja_041050, glysoja_041417, glysoja_041744,
glysoja_041987, glysoja_042204, glysoja_042218, glysoja_042220, glysoja_042303, glysoja_042368, glysoja_042802, glysoja_043083, glysoja_043102, glysoja_043205, glysoja_043328, glysoja_043657, glysoja_043675, glysoja_043708, glysoja_043728, glysoja_043854, glysoja_043957, glysoja_043982, glysoja_044150, glysoja_044256, glysoja_044276, glysoja_044584, glysoja_044595, glysoja_044635, glysoja_044696,
glysoja_044790, glysoja_044849, glysoja_045149, glysoja_045156, glysoja_045257, glysoja_045336, glysoja_045341, glysoja_045545, glysoja_045812, glysoja_046738, glysoja_046751, glysoja_046818, glysoja_046830, glysoja_046895, glysoja_046962, glysoja_047229, glysoja_047387, glysoja_047419, glysoja_047771, glysoja_047926, glysoja_047939, glysoja_048000, glysoja_048034, glysoja_048097, glysoja_048358,
glysoja_048391, glysoja_048650, glysoja_048746, glysoja_048964, glysoja_049086, glysoja_049153, glysoja_049184, glysoja_049242, glysoja_049252, glysoja_049334, glysoja_049375, glysoja_049376, glysoja_049446, glysoja_049489, glysoja_049536, glysoja_049561, glysoja_049631, glysoja_049857, glysoja_049973, glysoja_050262, glysoja_050319, glysoja_050358, glysoja_050397

Regulon: glysoja_048626 targets
